Fatty acid beta-oxidation in Xenorhabdus szentirmaii DSM 16338

Class: Lipid metabolism. Proteins placed by automatic annotation (unreviewed entries).

Member: enoyl-CoA hydratase (EC 4.2.1.17); 3-hydroxyacyl-CoA dehydrogenase (EC 1.1.1.35); 3-hydroxybutyryl-CoA epimerase (EC 5.1.2.3). Genes: fadJ (XSR1_200046, W1IVK9)
  a (3S)-3-hydroxyacyl-CoA = a (2E)-enoyl-CoA + H2O [RHEA:16105]
  a (3S)-3-hydroxyacyl-CoA + NAD(+) = a 3-oxoacyl-CoA + NADH + H(+) [RHEA:22432]
  a 4-saturated-(3S)-3-hydroxyacyl-CoA = a (3E)-enoyl-CoA + H2O [RHEA:20724]
  (3S)-3-hydroxybutanoyl-CoA = (3R)-3-hydroxybutanoyl-CoA [RHEA:21760]
Member: enoyl-CoA hydratase (EC 4.2.1.17); 3-hydroxyacyl-CoA dehydrogenase (EC 1.1.1.35); 3-hydroxybutyryl-CoA epimerase (EC 5.1.2.3); Delta(3)-Delta(2)-enoyl-CoA isomerase (EC 5.3.3.8). Genes: fadB (XSR1_150006, W1IWQ3)
  a (3S)-3-hydroxyacyl-CoA = a (2E)-enoyl-CoA + H2O [RHEA:16105]
  a (3S)-3-hydroxyacyl-CoA + NAD(+) = a 3-oxoacyl-CoA + NADH + H(+) [RHEA:22432]
  a 4-saturated-(3S)-3-hydroxyacyl-CoA = a (3E)-enoyl-CoA + H2O [RHEA:20724]
  (3S)-3-hydroxybutanoyl-CoA = (3R)-3-hydroxybutanoyl-CoA [RHEA:21760]
  a (3E)-enoyl-CoA = a 4-saturated (2E)-enoyl-CoA [RHEA:45228]
  a (3Z)-enoyl-CoA = a 4-saturated (2E)-enoyl-CoA [RHEA:45900]
Member: long-chain-acyl-CoA dehydrogenase (EC 1.3.8.8); medium-chain acyl-CoA dehydrogenase (EC 1.3.8.7). Genes: fadE (XSR1_140078, W1IT50)
  a long-chain 2,3-saturated fatty acyl-CoA + oxidized [electron-transfer flavoprotein] + H(+) = a long-chain (2E)-enoyl-CoA + reduced [electron-transfer flavoprotein] [RHEA:17721]
  a medium-chain 2,3-saturated fatty acyl-CoA + oxidized [electron-transfer flavoprotein] + H(+) = a medium-chain (2E)-enoyl-CoA + reduced [electron-transfer flavoprotein] [RHEA:14477]
Member: acetyl-CoA C-acyltransferase (EC 2.3.1.16). Genes: fadA (XSR1_150007, W1IVL1), fadI (XSR1_200047, W1IXI4)
  an acyl-CoA + acetyl-CoA = a 3-oxoacyl-CoA + CoA [RHEA:21564]
